Organism: Fulvimarina endophytica. Proteins placed by automatic annotation (unreviewed entries).

Member: glycerol-3-phosphate dehydrogenase [NAD(P)(+)] (EC 1.1.1.94); glycerol-3-phosphate dehydrogenase (NAD(+)) (EC 1.1.1.8). Genes: gpsA (DYI37_14460, A0A371X1M0)
  sn-glycerol 3-phosphate + NAD(+) = dihydroxyacetone phosphate + NADH + H(+) [RHEA:11092]
  sn-glycerol 3-phosphate + NADP(+) = dihydroxyacetone phosphate + NADPH + H(+) [RHEA:11096]

Pathway: glycerophospholipid metabolism (membrane lipid metabolism) in Fulvimarina endophytica.
